Organism: Phaethon lepturus. Proteins placed by automatic annotation (unreviewed entries).

Other members. Genes: N335_14280 (A0A091TA55)

Pathway: malonyl-CoA biosynthesis (lipid metabolism) in Phaethon lepturus.
